Organism: Brassica oleracea
Source: MapMan bin assignment (PLAZA 5.0)

Genes assigned to this bin (3):
- BolC6t39976H
- BolC6t38549H
- BolC5t30314H

MapMan bin: External stimuli response > damage > Pep-elicitor peptide receptor kinase (PEPR)
Identifier: 26.8.2
Parent bin: External stimuli response > damage
